Organism: Elaeis guineensis. Proteins placed by automatic annotation (unreviewed entries).

Sub-pathway: putrescine from L-ornithine
Step 1 of 1: ornithine decarboxylase (EC 4.1.1.17). Genes: LOC105055151 (A0A6I9RZI1)
  L-ornithine + H(+) = putrescine + CO2 [RHEA:22964]

Pathway: putrescine biosynthesis via L-ornithine pathway (amine and polyamine biosynthesis) in Elaeis guineensis.
